EMBL GEMs Streptomyces glauciniger CGMCC 4 1858: Membrane Lipid Metabolism
Organism: Streptomyces glauciniger CGMCC 4 1858
51 reactions and 40 genes.
The model file names no subsystems; reactions are grouped by the subsystem or pathway that their identifiers have in BiGG, VMH, KEGG or MetaCyc, so a group may be only a fragment of its pathway.

reaction | equation | compartment | EC | gene rule | PMID
Acyl-CoA dehydrogenase (butanoyl-CoA) | Butanoyl-CoA + FAD <=> Crotonoyl-CoA + FADH2 | cytosol | 1.3.99.3 | WP_051102145.1 or WP_089222433.1 or WP_089222786.1 or WP_089223013.1 or WP_089226203.1 or WP_089226791.1 or WP_089227515.1 | -
3-hydroxyacyl-CoA dehydratase (3-hydroxybutanoyl-CoA) | (S)-3-Hydroxybutanoyl-CoA <=> Crotonoyl-CoA + H2O | cytosol | 4.2.1.55 | WP_089222089.1 or WP_089222986.1 or OIE69_RS16700 or WP_089224440.1 or WP_089225064.1 or WP_089226811.1 or WP_089227112.1 or WP_089227848.1 | -
Acyl-CoA dehydrogenase (hexanoyl-CoA) | FAD + Hexanoyl-CoA (n-C6:0CoA) <=> FADH2 + Trans-Hex-2-enoyl-CoA | cytosol | 1.3.99.3 | WP_051102145.1 or WP_089222433.1 or WP_089222786.1 or WP_089223013.1 or WP_089226203.1 or WP_089226791.1 or WP_089227515.1 | -
3-hydroxyacyl-CoA dehydratase (3-hydroxyhexanoyl-CoA) | (S)-3-Hydroxyhexanoyl-CoA <=> H2O + Trans-Hex-2-enoyl-CoA | cytosol | 4.2.1.74 | WP_089222089.1 or WP_089222986.1 or OIE69_RS16700 or WP_089224440.1 or WP_089225064.1 or WP_089226811.1 or WP_089227112.1 or WP_089227848.1 | -
Acyl-CoA dehydrogenase (octanoyl-CoA) | FAD + Octanoyl-CoA (n-C8:0CoA) <=> FADH2 + Trans-Oct-2-enoyl-CoA | cytosol | 1.3.99.3 | WP_051102145.1 or WP_089222433.1 or WP_089223013.1 or WP_089226203.1 or WP_089226791.1 or WP_089227515.1 | -
3-hydroxyacyl-CoA dehydratase (3-hydroxyoctanoyl-CoA) | (S)-3-Hydroxyoctanoyl-CoA <=> H2O + Trans-Oct-2-enoyl-CoA | cytosol | 4.2.1.74 | WP_089222089.1 or WP_089222986.1 or OIE69_RS16700 or WP_089224440.1 or WP_089225064.1 or WP_089226811.1 or WP_089227112.1 or WP_089227848.1 | -
Acyl-CoA dehydrogenase (dodecanoyl-CoA) | Dodecanoyl-CoA (n-C12:0CoA) + FAD => Trans-Dodec-2-enoyl-CoA + FADH2 | cytosol | 1.3.99.3 | WP_051102145.1 or WP_089222433.1 or WP_089223013.1 or WP_089226203.1 or WP_089226791.1 or WP_089227515.1 | -
3-hydroxyacyl-CoA dehydratase (3-hydroxydodecanoyl-CoA) | (S)-3-Hydroxydodecanoyl-CoA <=> Trans-Dodec-2-enoyl-CoA + H2O | cytosol | 4.2.1.74 | WP_089222089.1 or WP_089222986.1 or WP_089224440.1 or WP_089225064.1 or WP_089226811.1 or WP_089227112.1 or WP_089227848.1 | -
Acyl-CoA dehydrogenase (tetradecanoyl-CoA) | FAD + Tetradecanoyl-CoA (n-C14:0CoA) <=> FADH2 + Trans-Tetradec-2-enoyl-CoA | cytosol | 1.3.99.3 | WP_051102145.1 or WP_089222433.1 or WP_089223013.1 or WP_089226203.1 or WP_089226791.1 or WP_089227515.1 | -
3-cis-2-trans-enoyl-CoA isomerase | Tetradecenoyl-CoA (n-C14:1CoA) <=> Trans-Tetradec-2-enoyl-CoA | cytosol | 5.3.3.8 | WP_089222089.1 or WP_089224440.1 or WP_089225064.1 or WP_089226811.1 or WP_089227112.1 or WP_089227848.1 | -
3-hydroxyacyl-CoA dehydratase (3-hydroxytetradecanoyl-CoA) | (S)-3-Hydroxytetradecanoyl-CoA <=> H2O + Trans-Tetradec-2-enoyl-CoA | cytosol | 4.2.1.74 | WP_089222089.1 or WP_089222986.1 or OIE69_RS16700 or WP_089224440.1 or WP_089225064.1 or WP_089226811.1 or WP_089227112.1 or WP_089227848.1 | -
Acyl-CoA dehydrogenase (octadecanoyl-CoA) | FAD + Stearoyl-CoA (n-C18:0CoA) <=> FADH2 + Trans-Octadec-2-enoyl-CoA | cytosol | - | WP_051102145.1 or WP_089222433.1 or WP_089223013.1 or WP_089226203.1 or WP_089226791.1 or WP_089227515.1 | -
3-cis-2-trans-enoyl-CoA isomerase | Octadecenoyl-CoA (n-C18:1CoA) <=> Trans-Octadec-2-enoyl-CoA | cytosol | 5.3.3.8 | WP_089222089.1 or WP_089224440.1 or WP_089225064.1 or WP_089226811.1 or WP_089227112.1 or WP_089227848.1 | -
3-hydroxyacyl-CoA dehydratase (3-hydroxyoctadecanoyl-CoA) | (S)-3-Hydroxyoctadecanoyl-CoA <=> H2O + Trans-Octadec-2-enoyl-CoA | cytosol | 4.2.1.134 | WP_089222089.1 or WP_089222986.1 or WP_089224440.1 or WP_089225064.1 or WP_089226811.1 or WP_089227112.1 or WP_089227848.1 | -
3-cis-2-trans-enoyl-CoA isomerase | Hexadecenoyl-CoA (n-C16:1CoA) <=> Trans-Hexadec-2-enoyl-CoA | cytosol | 5.3.3.8 | WP_089222089.1 or WP_089224440.1 or WP_089225064.1 or WP_089226811.1 or WP_089227112.1 or WP_089227848.1 | -
Acyl-CoA dehydrogenase (hexadecanoyl-CoA) | FAD + Palmitoyl-CoA (n-C16:0CoA) <=> FADH2 + Trans-Hexadec-2-enoyl-CoA | cytosol | 1.3.99.3 | WP_051102145.1 or WP_089222433.1 or WP_089223013.1 or WP_089226203.1 or WP_089226791.1 or WP_089227515.1 | -
3-hydroxyacyl-CoA dehydratase (3-hydroxyhexadecanoyl-CoA) | (S)-3-Hydroxyhexadecanoyl-CoA <=> H2O + Trans-Hexadec-2-enoyl-CoA | cytosol | 4.2.1.74 | WP_089222089.1 or WP_089222986.1 or OIE69_RS16700 or WP_089224440.1 or WP_089225064.1 or WP_089226811.1 or WP_089227112.1 or WP_089227848.1 | -
Acetyl-CoA C-acetyltransferase | 2 Acetyl-CoA <=> Acetoacetyl-CoA + CoA | cytosol | 2.3.1.9 | WP_089221664.1 or WP_089222261.1 or WP_089223277.1 or WP_089223322.1 or WP_089225105.1 or WP_089226426.1 or WP_089226583.1 | -
3-hydroxyacyl-CoA dehydrogenase (acetoacetyl-CoA) | Acetoacetyl-CoA + H+ + NADH <=> (S)-3-Hydroxybutanoyl-CoA + NAD+ | cytosol | 1.1.1.35 | WP_089222781.1 or WP_089222986.1 or WP_089225113.1 | -
3-hydroxyacyl-CoA dehydrogenase (acetoacetyl-CoA) | (S)-3-Hydroxybutanoyl-CoA + NAD+ => Acetoacetyl-CoA + H+ + NADH | cytosol | 1.1.1.35 | WP_089222986.1 | -
3-ketoacyl-CoA thiolase | Acetoacetyl-CoA + CoA => 2 Acetyl-CoA | cytosol | 2.3.1.9 | WP_089222261.1 or WP_089226426.1 | -
Acetyl-CoA C-acyltransferase (butanoyl-CoA) (r) | Acetyl-CoA + Butanoyl-CoA <=> 3-Oxohexanoyl-CoA + CoA | cytosol | 2.3.1.9 | WP_089222261.1 or WP_089223277.1 or WP_089226426.1 | -
3-hydroxyacyl-CoA dehydrogenase (3-oxohexanoyl-CoA) | 3-Oxohexanoyl-CoA + H+ + NADH <=> (S)-3-Hydroxyhexanoyl-CoA + NAD+ | cytosol | 1.1.1.35 | WP_089222781.1 or WP_089222986.1 or WP_089225113.1 | -
3-hydroxyacyl-CoA dehydrogenase (3-oxohexanoyl-CoA) | (S)-3-Hydroxyhexanoyl-CoA + NAD+ => 3-Oxohexanoyl-CoA + H+ + NADH | cytosol | 1.1.1.35 | WP_089222986.1 | -
Acetyl-CoA C-acyltransferase (hexanoyl-CoA) (r) | Acetyl-CoA + Hexanoyl-CoA (n-C6:0CoA) <=> 3-Oxooctanoyl-CoA + CoA | cytosol | 2.3.1.9 | WP_089222261.1 or WP_089223277.1 or WP_089226426.1 | -
3-hydroxyacyl-CoA dehydrogenase (3-oxooctanoyl-CoA) | 3-Oxooctanoyl-CoA + H+ + NADH <=> (S)-3-Hydroxyoctanoyl-CoA + NAD+ | cytosol | 1.1.1.35 | WP_089222781.1 or WP_089222986.1 or WP_089225113.1 | -
3-hydroxyacyl-CoA dehydrogenase (3-oxooctanoyl-CoA) | (S)-3-Hydroxyoctanoyl-CoA + NAD+ => 3-Oxooctanoyl-CoA + H+ + NADH | cytosol | 1.1.1.35 | WP_089222986.1 | -
Acetyl-CoA C-acyltransferase (octanoyl-CoA) (r) | Acetyl-CoA + Octanoyl-CoA (n-C8:0CoA) <=> 3-Oxodecanoyl-CoA + CoA | cytosol | 2.3.1.9 | WP_089222261.1 or WP_089223277.1 or WP_089226426.1 | -
3-hydroxyacyl-CoA dehydrogenase (3-oxodecanoyl-CoA) | 3-Oxodecanoyl-CoA + H+ + NADH <=> (S)-3-Hydroxydecanoyl-CoA + NAD+ | cytosol | 1.1.1.35 | WP_089222781.1 or WP_089222986.1 or WP_089225113.1 | -
3-hydroxyacyl-CoA dehydratase (3-hydroxydecanoyl-CoA) | (S)-3-Hydroxydecanoyl-CoA <=> Trans-Dec-2-enoyl-CoA + H2O | cytosol | 4.2.1.74 | WP_089222089.1 or WP_089222986.1 or OIE69_RS16700 or WP_089224440.1 or WP_089225064.1 or WP_089226811.1 or WP_089227112.1 or WP_089227848.1 | -
Acyl-CoA dehydrogenase (decanoyl-CoA) | Decanoyl-CoA (n-C10:0CoA) + FAD <=> Trans-Dec-2-enoyl-CoA + FADH2 | cytosol | 1.3.99.3 | WP_051102145.1 or WP_089222433.1 or WP_089223013.1 or WP_089226203.1 or WP_089226791.1 or WP_089227515.1 | -
3-hydroxyacyl-CoA dehydrogenase (3-oxodecanoyl-CoA) | (S)-3-Hydroxydecanoyl-CoA + NAD+ => 3-Oxodecanoyl-CoA + H+ + NADH | cytosol | 1.1.1.35 | WP_089222986.1 | -
Acetyl-CoA C-acyltransferase (dodecanoyl-CoA) (r) | Acetyl-CoA + Dodecanoyl-CoA (n-C12:0CoA) <=> 3-Oxotetradecanoyl-CoA + CoA | cytosol | 2.3.1.9 | WP_089222261.1 or WP_089223277.1 or WP_089226426.1 | -
3-hydroxyacyl-CoA dehydrogenase (3-oxotetradecanoyl-CoA) | 3-Oxotetradecanoyl-CoA + H+ + NADH <=> (S)-3-Hydroxytetradecanoyl-CoA + NAD+ | cytosol | 1.1.1.35 | WP_089222781.1 or WP_089222986.1 or WP_089225113.1 | -
3-hydroxyacyl-CoA dehydrogenase (3-oxotetradecanoyl-CoA) | (S)-3-Hydroxytetradecanoyl-CoA + NAD+ => 3-Oxotetradecanoyl-CoA + H+ + NADH | cytosol | 1.1.1.35 | WP_089222986.1 | -
Acetyl-CoA C-acyltransferase (tetradecanoyl-CoA) (r) | Acetyl-CoA + Tetradecanoyl-CoA (n-C14:0CoA) <=> 3-Oxohexadecanoyl-CoA + CoA | cytosol | 2.3.1.9 | WP_089222261.1 or WP_089223277.1 or WP_089226426.1 | -
3-hydroxyacyl-CoA dehydrogenase (3-oxohexadecanoyl-CoA) | 3-Oxohexadecanoyl-CoA + H+ + NADH <=> (S)-3-Hydroxyhexadecanoyl-CoA + NAD+ | cytosol | 1.1.1.35 | WP_089222781.1 or WP_089222986.1 or WP_089225113.1 | -
3-hydroxyacyl-CoA dehydrogenase (3-oxohexadecanoyl-CoA) | (S)-3-Hydroxyhexadecanoyl-CoA + NAD+ => 3-Oxohexadecanoyl-CoA + H+ + NADH | cytosol | 1.1.1.35 | WP_089222986.1 | -
Acetyl-CoA acyltransferase (hexadecanoyl-CoA), (r) | 3-Oxooctadecanoyl-CoA + CoA <=> Acetyl-CoA + Palmitoyl-CoA (n-C16:0CoA) | cytosol | - | WP_089222261.1 or WP_089223277.1 or WP_089226426.1 | -
Acetyl-CoA carboxylase | Acetyl-CoA + ATP + Bicarbonate => ADP + H+ + Malonyl-CoA + Phosphate | cytosol | 6.4.1.2 | (WP_089224319.1 and WP_089226228.1) or (WP_089225052.1 and WP_089225053.1 and WP_089225054.1) | -
Malonyl-CoA-ACP transacylase | Acyl carrier protein + Malonyl-CoA <=> CoA + Malonyl-[acyl-carrier protein] | cytosol | 2.3.1.86 | WP_089221597.1 or WP_089225788.1 | -
Beta-ketoacyl-ACP synthase | Acetyl-ACP + H+ + Malonyl-[acyl-carrier protein] => Acyl carrier protein + Acetoacetyl-ACP + CO2 | cytosol | 2.3.1.86 | WP_089221595.1 or WP_089225059.1 or (WP_089221595.1 and WP_089225565.1) | -
Acetyl-CoA ACP transacylase | Acyl carrier protein + Acetyl-CoA <=> Acetyl-ACP + CoA | cytosol | 2.3.1.86 | WP_089221594.1 or WP_089221595.1 or WP_089225565.1 | -
Beta-ketoacyl-ACP synthase (2) | Acetyl-CoA + H+ + Malonyl-[acyl-carrier protein] => Acetoacetyl-ACP + CO2 + CoA | cytosol | 2.3.1.180 | WP_089221594.1 or WP_089221595.1 or WP_089227267.1 or (WP_089221595.1 and WP_089225565.1) | -
3-hydroxy-myristoyl-ACP synthesis | Dodecanoyl-ACP (n-C12:0ACP) + 2 H+ + Malonyl-[acyl-carrier protein] + NADPH => (R)-3-Hydroxytetradecanoyl-[acyl-carrier protein] + Acyl carrier protein + CO2 + NADP+ | cytosol | - | (WP_089221595.1 and WP_089228401.1) or (WP_089221595.1 and fabG and WP_089225565.1) or (WP_089221595.1 and WP_089225565.1 and WP_089225709.1) or (WP_089221595.1 and WP_089225565.1 and OIE69_RS31460) | -
Malonyl-ACP decarboxylase | H+ + Malonyl-[acyl-carrier protein] => Acetyl-ACP + CO2 | cytosol | 4.1.1.87 | WP_089221595.1 | -
Acetyl-CoA C-acyltransferase (decanoyl-CoA) (r) | 3-Oxododecanoyl-CoA + CoA => Acetyl-CoA + Decanoyl-CoA (n-C10:0CoA) | cytosol | 2.3.1.9 | WP_089222261.1 or WP_089223277.1 or WP_089226426.1 | -
3-hydroxyacyl-CoA dehydrogenase (3-oxododecanoyl-CoA) | 3-Oxododecanoyl-CoA + H+ + NADH <=> (S)-3-Hydroxydodecanoyl-CoA + NAD+ | cytosol | 1.1.1.35 | WP_089222781.1 or WP_089222986.1 or WP_089225113.1 | -
3-hydroxyacyl-CoA dehydrogenase (3-oxododecanoyl-CoA) | (S)-3-Hydroxydodecanoyl-CoA + NAD+ => 3-Oxododecanoyl-CoA + H+ + NADH | cytosol | 1.1.1.35 | WP_089222986.1 | -
3-hydroxyacyl-CoA dehydrogenase (3-oxooctadecanoyl-CoA), peroxisomal | 3-Oxooctadecanoyl-CoA + H+ + NADH <=> (S)-3-Hydroxyoctadecanoyl-CoA + NAD+ | cytosol | 1.1.1.35 | WP_089222781.1 or WP_089222986.1 or WP_089225113.1 | -
3-hydroxyacyl-CoA dehydrogenase (3-oxooctadecanoyl-CoA) | (S)-3-Hydroxyoctadecanoyl-CoA + NAD+ => 3-Oxooctadecanoyl-CoA + H+ + NADH | cytosol | 1.1.1.35 | WP_089222986.1 | -